Prephenate biosynthesis in Pandoraea sputorum

Class: Metabolic intermediate biosynthesis. Proteins placed by automatic annotation (unreviewed entries).

Sub-pathway: prephenate from chorismate
Step 1 of 1: chorismate mutase (EC 5.4.99.5); prephenate dehydratase (EC 4.2.1.51). Genes: pheA (SAMEA4530655_03575, A0A239SQJ1)
  chorismate = prephenate [RHEA:13897]
  prephenate + H(+) = 3-phenylpyruvate + CO2 + H2O [RHEA:21648]

Not placed at a step:
Other members. Genes: SAMEA4530655_03518 (A0A239SQA3)
